Base excision repair - Sphingobium amiense
KEGG pathway sami03410
Organism: Sphingobium amiense (Prokaryotes > Bacteria > Alphaproteobacteria > Sphingobium)
The steps and any description are KEGG's general ones. This genome's genes are matched to them by orthology.
Class: Genetic Information Processing > Replication and repair

## Genes
SAMIE_1013600: endonuclease III [K10773; EC 3.2.2.-, 4.2.99.18]
SAMIE_1000510: uracil-DNA glycosylase [K03648; EC 3.2.2.27]
SAMIE_1031950: A/G-specific adenine glycosylase [K03575; EC 3.2.2.31]
SAMIE_1036140: bifunctional DNA-formamidopyrimidine glycosylase/DNA-(apurinic or apyrimidinic site) lyase [K10563; EC 3.2.2.23, 4.2.99.18]
SAMIE_1001000: DNA-3-methyladenine glycosylase 2 family protein [K01247; EC 3.2.2.21]
SAMIE_1029280: DNA-3-methyladenine glycosylase I [K01246; EC 3.2.2.20]
SAMIE_1007580: uracil-DNA glycosylase [K21929; EC 3.2.2.27]
SAMIE_1033080: uracil-DNA glycosylase [K21929; EC 3.2.2.27]
SAMIE_1004610: exodeoxyribonuclease III [K01142; EC 3.1.11.2]
SAMIE_1017920: exodeoxyribonuclease III [K01142; EC 3.1.11.2]
SAMIE_1028680: exodeoxyribonuclease III [K01142; EC 3.1.11.2]
SAMIE_1002130: DNA polymerase I [K02335; EC 2.7.7.7]
SAMIE_1033450: single-stranded-DNA-specific exonuclease RecJ [K07462; EC 3.1.-.-]
SAMIE_1003820: NAD-dependent DNA ligase LigA [K01972; EC 6.5.1.2]
